# Adgre5
Organism: Rattus norvegicus (translated from human by orthology)
Identifier: A0A0G2JSI4

Regulation collected from pathway and interaction resources:
- Lpar1 (Lysophosphatidic acid receptor 1) acts on Adgre5 [CellChatDB, ICELLNET; PMID 31462748, 21978933]
- Thy1 (Thy-1 membrane glycoprotein) acts on Adgre5 [CellChatDB, CellPhoneDB, ICELLNET; PMID 31462748, 22210915]
- A0A0G2K505 acts on Adgre5 [CellChatDB; PMID 31462748]
- Lpar3 acts on Adgre5 [CellChatDB; PMID 31462748]
- Myc (Myc proto-oncogene protein) inhibits Adgre5 [SPIKE; PMID 17093053]
- Sftpd acts on Adgre5 [CellChatDB, CellPhoneDB; PMID 31462748]
- Sp1 (Transcription factor Sp1) activates Adgre5 [SPIKE; PMID 18329191]
- A0A0G2JSI8 regulates transcription of Adgre5 [HTRIdb; PMID 20610535]
- Sp1 (Transcription factor Sp1) induces transcription of Adgre5 [DoRothEA-A, ExTRI, GEREDB, HTRI, HTRIdb, TRRUST, DoRothEA confidence A; PMID 18329191]
- Sp3 induces transcription of Adgre5 [DoRothEA-A, ExTRI, GEREDB, HTRI, HTRIdb, TRRUST, DoRothEA confidence A; PMID 18329191]
- Wt1 induces transcription of Adgre5 [TRRUST, DoRothEA confidence D; PMID 22313360]
- Binding partners, no direction known: Src [DOMINO, SPIKE; PMID 17474147]